One subsystem of EMBL GEMs Lentimicrobium saccharophilum TBC1, a genome-scale metabolic model of Lentimicrobium saccharophilum TBC1: 20 reactions and 11 genes.
The model file names no subsystems; reactions are grouped by the subsystem or pathway that their identifiers have in BiGG, VMH, KEGG or MetaCyc, so a group may be only a fragment of its pathway.

reaction | equation | compartment | EC | gene rule | PMID
Arsenate reductase | Arsenate + 2 Reduced glutathione -> Arsenite + Oxidized glutathione + H2O | cytosol | 1.20.4.1 | WP_062037280.1 | -
Calcium / sodium antiporter (1:1) | Calcium [cytosol] + Sodium [periplasm] <-> Sodium [cytosol] + Calcium [periplasm] | several | - | WP_062042208.1 | -
Cadmium (+2) transport in via permease (no H+) | Cadmium [periplasm] -> Cadmium [cytosol] | several | - | WP_062040829.1 | -
Chloride transport out via proton antiport (2:1) (periplasm) | H+ [cytosol] + 2 Chloride [periplasm] -> 2 Chloride [cytosol] + H+ [periplasm] | several | - | - | -
Cobalt transport in via permease (no H+) | Co2+ [periplasm] -> Co2+ [cytosol] | several | - | WP_062040829.1 | -
Iron (+2) transport in via permease (no H+) | Fe2+ [periplasm] -> Fe2+ [cytosol] | several | - | WP_062040829.1 | -
Fe-enterobactin transport via ABC system (periplasm) | ATP [cytosol] + H2O [cytosol] + Fe-enterobactin [periplasm] -> ADP [cytosol] + Fe-enterobactin [cytosol] + H+ [cytosol] + Phosphate [cytosol] | several | 3.6.3.34 | - | -
Fe-enterobactin reduction (Fe(III)-unloading) | 2 Fe-enterobactin + Reduced FMN -> 2 Enterochelin + 2 Fe2+ + FMN + 2 H+ | cytosol | - | - | -
Enterochelin transport (secretion periplasm) | Enterochelin [periplasm] + H+ [periplasm] -> H+ [cytosol] + Enterochelin [extracellular space] | several | - | WP_062039594.1 | -
Magnesium (Mg+2) ABC transporter (ubtake, periplasm) | ATP [cytosol] + H2O [cytosol] + Magnesium [periplasm] -> ADP [cytosol] + H+ [cytosol] + Magnesium [cytosol] + Phosphate [cytosol] | several | 3.6.3.2 | WP_062042429.1 | -
Manganese transport in via permease (no H+) | Mn2+ [periplasm] -> Mn2+ [cytosol] | several | - | WP_062040829.1 | -
Sodium transport out via proton antiport (cytoplasm to periplasm) | Sodium [cytosol] + H+ [periplasm] -> H+ [cytosol] + Sodium [periplasm] | several | - | WP_062040872.1 or WP_062042781.1 | -
Ammonia reversible transport (periplasm) | Ammonium [periplasm] <-> Ammonium [cytosol] | several | - | none (spontaneous) | -
Nickle (Ni+2) transport out via proton antiport (periplasm) | Nickel [cytosol] + H+ [periplasm] -> H+ [cytosol] + Nickel [periplasm] | several | - | - | -
Sulfate transport in via proton symport (periplasm to cytoplasm) | H+ [periplasm] + Sulfate [periplasm] -> H+ [cytosol] + Sulfate [cytosol] | several | - | WP_062037623.1 | -
Zinc transport in via permease (no H+) | Zinc [periplasm] -> Zinc [cytosol] | several | - | WP_062040829.1 | -
Copper (Cu+2) ABC transporter (periplasm) | ATP [cytosol] + Cu2+ [cytosol] + H2O [cytosol] -> ADP [cytosol] + H+ [cytosol] + Phosphate [cytosol] + Cu2+ [periplasm] | several | 3.6.3.4 | WP_062044402.1 | -
Copper transport in via permease (no H+) | Cu2+ [periplasm] -> Cu2+ [cytosol] | several | - | WP_062040829.1 | -
Potassium transport in via proton symport (periplasm) | H+ [periplasm] + Potassium [periplasm] -> H+ [cytosol] + Potassium [cytosol] | several | - | WP_062041802.1 | -
Potassium transport out via proton antiport (periplasm) | Potassium [cytosol] + H+ [periplasm] -> H+ [cytosol] + Potassium [periplasm] | several | - | WP_062039275.1 | -

Genes: WP_062037280.1, WP_062042208.1, WP_062040829.1, WP_062044402.1, WP_062039594.1, WP_062041802.1, WP_062039275.1, WP_062042429.1, WP_062040872.1, WP_062042781.1, WP_062037623.1

Subsystem: Inorganic Ion Transport and Metabolism